# Glutathione metabolism - Paraburkholderia bonniea
KEGG pathway pbon00480
Organism: Paraburkholderia bonniea (Prokaryotes > Bacteria > Betaproteobacteria > Paraburkholderia)
The steps and any description are KEGG's general ones. This genome's genes are matched to them by orthology.
Class: Metabolism > Metabolism of other amino acids

Glutathione biosynthesis, glutamate => glutathione (module M00118, complete in this genome):
1) L-Glutamate => gamma-L-Glutamyl-L-cysteine. ATP + L-Glutamate + L-Cysteine <=> ADP + Orthophosphate + gamma-L-Glutamyl-L-cysteine (R00894, EC 6.3.2.2). Catalysed by glutamate---cysteine ligase: gshA (QS306_13000), gshA (QS306_13555); glutamate---cysteine ligase / carboxylate-amine ligase: QS306_01140.
2) gamma-L-Glutamyl-L-cysteine => Glutathione. ATP + gamma-L-Glutamyl-L-cysteine + Glycine <=> ADP + Orthophosphate + Glutathione (R00497, EC 6.3.2.3). Catalysed by glutathione synthase: gshB (QS306_12995).

Further reactions:
* 5-Oxoproline => L-Glutamate. ATP + 5-Oxoproline + 2 H2O <=> ADP + Orthophosphate + L-Glutamate (R00251, EC 3.5.2.9). Catalysed by 5-oxoprolinase (ATP-hydrolysing) subunit A: pxpA (QS306_02065); 5-oxoprolinase (ATP-hydrolysing) subunit B: pxpB (QS306_02075); 5-oxoprolinase (ATP-hydrolysing) subunit C: QS306_02070.
* Glutathione => Glutathione disulfide. Hydrogen peroxide + 2 Glutathione <=> Glutathione disulfide + 2 H2O (R00274, EC 1.11.1.9). Catalysed by glutathione peroxidase: QS306_08775.
* Glutathione => Cys-Gly + L-Glutamate. Glutathione + H2O <=> Cys-Gly + L-Glutamate (R00494, EC 3.4.19.13). Catalysed by gamma-glutamyltranspeptidase / glutathione hydrolase: QS306_03475, ggt (QS306_05345).
* Cys-Gly => Glycine + L-Cysteine. Cys-Gly + H2O <=> L-Cysteine + Glycine (R00899, EC 3.4.11.1, 3.4.11.2). Catalysed by leucyl aminopeptidase: QS306_10595; aminopeptidase N: pepN (QS306_04725).
* Glutathione + L-Amino acid => (5-L-Glutamyl)-L-amino acid + Cys-Gly. Glutathione + L-Amino acid <=> Cys-Gly + (5-L-Glutamyl)-L-amino acid (R01262, EC 2.3.2.2). Catalysed by gamma-glutamyltranspeptidase / glutathione hydrolase: QS306_03475, ggt.
* RX + Glutathione => R-S-Glutathione. RX + Glutathione <=> Halide + R-S-Glutathione (R03522, EC 2.5.1.18). Catalysed by glutathione S-transferase: QS306_02095, QS306_12030, QS306_15925.
* R-S-Glutathione => R-S-Cysteinylglycine + L-Glutamate. R-S-Glutathione + H2O <=> R-S-Cysteinylglycine + L-Glutamate (R03916, EC 2.3.2.2). Catalysed by gamma-glutamyltranspeptidase / glutathione hydrolase: QS306_03475, ggt.
* R-S-Cysteinylglycine => S-Substituted L-cysteine + Glycine. R-S-Cysteinylglycine + H2O <=> S-Substituted L-cysteine + Glycine (R04951, EC 3.4.11.1, 3.4.11.2). Catalysed by leucyl aminopeptidase: QS306_10595; aminopeptidase N: pepN.
* Glutathione <=> Cys-Gly + 5-Oxoproline (R11861, EC 4.3.2.7). Catalysed by glutathione-specific gamma-glutamylcyclotransferase: QS306_03420.
* NADP+ => NADPH. Isocitrate + NADP+ <=> 2-Oxoglutarate + CO2 + NADPH + H+ (R00267, EC 1.1.1.42). Catalysed by isocitrate dehydrogenase: icd (QS306_11050).
* NADP+ => NADPH. 6-Phospho-D-gluconate + NADP+ <=> D-Ribulose 5-phosphate + CO2 + NADPH + H+ (R01528, EC 1.1.1.44). Catalysed by 6-phosphogluconate dehydrogenase: gndA (QS306_15100).
* NADP+ => NADPH. beta-D-Glucose 6-phosphate + NADP+ <=> D-Glucono-1,5-lactone 6-phosphate + NADPH + H+ (R02736, EC 1.1.1.363, 1.1.1.49). Catalysed by glucose-6-phosphate 1-dehydrogenase: zwf (QS306_04470), zwf (QS306_15785).

Modules complete in this genome:
* Glutathione biosynthesis, glutamate => glutathione (M00118)
